AGORA2 Roseburia faecis ERR1022321: Glycolysis/gluconeogenesis
Organism: Roseburia faecis ERR1022321
27 reactions and 31 genes.

1. Acetyl Coenzyme A Synthetase (ACS), EC 6.2.1.1
   Acetate + ATP + Coenzyme A -> Acetyl-CoA + AMP + Diphosphate  (cytosol)

2. alcohol dehydrogenase (ethanol) (ALCD2x), EC 1.1.1.1, 1.1.1.71
   Ethanol + Nicotinamide adenine dinucleotide <-> Acetaldehyde + proton + Nicotinamide adenine dinucleotide - reduced  (cytosol)
   Genes: ERR1022321.contigs.RAST.CDS.2016 or ERR1022321.contigs.RAST.CDS.2162

3. 6-phospho-beta-glucosidase (BGLA1), EC 3.2.1.86
   6-Phospho-beta-D-glucosyl-(1,4)-D-glucose + Water -> D-Glucose 6-phosphate + D-glucose  (cytosol)

4. alpha-D-Glucose 6-phosphate ketol-isomerase (G6PI), EC 5.3.1.9
   D-Glucose 6-phosphate <-> beta-D-glucose 6-phosphate  (cytosol)
   Genes: ERR1022321.contigs.RAST.CDS.2468

5. beta-D-Glucose 6-phosphate ketol-isomerase (G6PI3), EC 5.3.1.9
   beta-D-glucose 6-phosphate <-> D-Fructose 6-phosphate  (cytosol)
   Genes: ERR1022321.contigs.RAST.CDS.2468

6. Phosphofructokinase (PFK), EC 2.7.1.11
   ATP + D-Fructose 6-phosphate -> ADP + D-Fructose 1,6-bisphosphate + proton  (cytosol)
   Genes: ERR1022321.contigs.RAST.CDS.3039 or ERR1022321.contigs.RAST.CDS.2565 or ERR1022321.contigs.RAST.CDS.824

7. Fructose-Bisphosphate Aldolase (FBA), EC 4.1.2.13
   D-Fructose 1,6-bisphosphate <-> Dihydroxyacetone phosphate + Glyceraldehyde 3-phosphate  (cytosol)
   Genes: ERR1022321.contigs.RAST.CDS.2254

8. Triose-Phosphate Isomerase (TPI), EC 5.3.1.1
   Dihydroxyacetone phosphate <-> Glyceraldehyde 3-phosphate  (cytosol)
   Genes: ERR1022321.contigs.RAST.CDS.2022

9. Glyceraldehyde-3-Phosphate Dehydrogenase (GAPD), EC 1.2.1.12, 1.2.1.59
   Glyceraldehyde 3-phosphate + Nicotinamide adenine dinucleotide + hydrogenphosphate <-> 3-Phospho-D-glyceroyl phosphate + proton + Nicotinamide adenine dinucleotide - reduced  (cytosol)
   Genes: ERR1022321.contigs.RAST.CDS.2020

10. Acylphosphatase (ACYP), EC 3.6.1.7
   3-Phospho-D-glyceroyl phosphate + Water -> 3-Phospho-D-glycerate + proton + hydrogenphosphate  (cytosol)
   Genes: ERR1022321.contigs.RAST.CDS.2318

11. Phosphoglycerate Kinase (PGK), EC 2.7.2.3
   3-Phospho-D-glycerate + ATP <-> 3-Phospho-D-glyceroyl phosphate + ADP  (cytosol)
   Genes: ERR1022321.contigs.RAST.CDS.2021

12. Phosphoglycerate Mutase (PGM), EC 5.4.2.1, 5.4.2.11, 5.4.2.12
   D-Glycerate 2-phosphate <-> 3-Phospho-D-glycerate  (cytosol)
   Genes: ERR1022321.contigs.RAST.CDS.2024

13. Fructose-Bisphosphatase (FBP), EC 3.1.3.11
   D-Fructose 1,6-bisphosphate + Water -> D-Fructose 6-phosphate + hydrogenphosphate  (cytosol)
   Genes: ERR1022321.contigs.RAST.CDS.3022

14. Glucose-6-Phosphate Isomerase (PGI), EC 5.3.1.9
   D-Glucose 6-phosphate <-> D-Fructose 6-phosphate  (cytosol)
   Genes: ERR1022321.contigs.RAST.CDS.2468

15. phosphoglucomutase (PGMT2), EC 5.4.2.2
   beta D-Glucose 1-phosphate <-> beta-D-glucose 6-phosphate  (cytosol)
   Genes: ERR1022321.contigs.RAST.CDS.2979

16. Phosphoglucomutase (PGMT), EC 5.4.2.2, 5.4.2.5, 5.4.2.8
   D-Glucose 1-phosphate <-> D-Glucose 6-phosphate  (cytosol)
   Genes: ERR1022321.contigs.RAST.CDS.2207

17. aldose 1-epimerase (glucose), reversible (GALM1r), EC 5.1.3.3
   beta D-glucose <-> D-glucose  (cytosol)
   Genes: ERR1022321.contigs.RAST.CDS.2393

18. Hexokinase (D-Glucose:ATP) (HEX1), EC 2.7.1.1, 2.7.1.2
   ATP + D-glucose -> ADP + D-Glucose 6-phosphate + proton  (cytosol)
   Genes: ERR1022321.contigs.RAST.CDS.2377 or ERR1022321.contigs.RAST.CDS.1290 or ERR1022321.contigs.RAST.CDS.2086

19. Enolase (ENO), EC 4.2.1.11
   D-Glycerate 2-phosphate <-> Water + Phosphoenolpyruvate  (cytosol)
   Genes: ERR1022321.contigs.RAST.CDS.1367 or ERR1022321.contigs.RAST.CDS.1048

20. Pyruvate Kinase (PYK), EC 2.7.1.40
   ADP + proton + Phosphoenolpyruvate -> ATP + Pyruvate  (cytosol)
   Genes: ERR1022321.contigs.RAST.CDS.2382

21. L-Lactate Dehydrogenase (LDH_L), EC 1.1.1.27
   L-lactate + Nicotinamide adenine dinucleotide <-> proton + Nicotinamide adenine dinucleotide - reduced + Pyruvate  (cytosol)
   Genes: ERR1022321.contigs.RAST.CDS.2180 or ERR1022321.contigs.RAST.CDS.3410

22. Pyruvate,phosphate dikinase. (PPDK), EC 2.7.9.1
   ATP + hydrogenphosphate + Pyruvate -> AMP + proton + Phosphoenolpyruvate + Diphosphate  (cytosol)
   Genes: ERR1022321.contigs.RAST.CDS.2949

23. phosphoenolpyruvate synthase (PPS), EC 2.7.9.2
   ATP + Water + Pyruvate -> AMP + 2 proton + Phosphoenolpyruvate + hydrogenphosphate  (cytosol)
   Genes: ERR1022321.contigs.RAST.CDS.2648

24. fructose-1-phosphate kinase (FRUK), EC 2.7.1.56
   ATP + D-Fructose 1-phosphate -> ADP + D-Fructose 1,6-bisphosphate + proton  (cytosol)
   Genes: ERR1022321.contigs.RAST.CDS.1685 and unknown gene

25. glucose-1-phosphate adenylyltransferase (GLGC), EC 2.7.7.27
   ATP + D-Glucose 1-phosphate + proton -> ADP alpha-D-glucoside(2-) + Diphosphate  (cytosol)
   Genes: ERR1022321.contigs.RAST.CDS.1798 and (ERR1022321.contigs.RAST.CDS.1647 or ERR1022321.contigs.RAST.CDS.1797 or ERR1022321.contigs.RAST.CDS.1648)

26. ATPD-glucose 6-phosphotransferase (HEXb), EC 2.7.1.1
   ATP + beta D-glucose -> ADP + beta-D-glucose 6-phosphate + proton  (cytosol)
   Genes: ERR1022321.contigs.RAST.CDS.2086 or ERR1022321.contigs.RAST.CDS.2377 or ERR1022321.contigs.RAST.CDS.1290

27. Phosphofructokinase (PFK_2), EC 2.7.1.11
   ATP + D-Tagatose 6-phosphate -> ADP + proton + D-Tagatose 1,6-biphosphate  (cytosol)
   Genes: (unknown gene and ERR1022321.contigs.RAST.CDS.1685) or (ERR1022321.contigs.RAST.CDS.824 or ERR1022321.contigs.RAST.CDS.2565 or ERR1022321.contigs.RAST.CDS.3039)